KBase model GCF_000828815.1: Amino sugar and nucleotide sugar metabolism
Organism: Candidatus Tachikawaea gelatinosa
5 reactions and 4 genes.
The model file names no subsystems; reactions are grouped by the subsystem or pathway that their identifiers have in BiGG, VMH, KEGG or MetaCyc, so a group may be only a fragment of its pathway.

1. UDP-N-acetylmuramate:NADP+ oxidoreductase (rxn02285_c0), EC 1.1.1.158, 1.3.1.98
   NADP + UDP-MurNAc ⇌ NADPH + H+ + UDP-N-acetylglucosamine enolpyruvate  (cytosol)
   Genes: TGUWTKB_RS01930

2. Phosphoenolpyruvate:UDP-N-acetyl-D-glucosamine 1-carboxyvinyl-transferase (rxn00461_c0), EC 2.5.1.7
   UDP-N-acetylglucosamine + Phosphoenolpyruvate ⇌ Phosphate + UDP-N-acetylglucosamine enolpyruvate  (cytosol)
   Genes: TGUWTKB_RS02320

3. Acetyl-CoA:D-glucosamine-1-phosphate N-acetyltransferase (rxn03638_c0), EC 2.3.1.157
   Acetyl-CoA + D-Glucosamine1-phosphate → CoA + H+ + N-Acetyl-D-glucosamine1-phosphate  (cytosol)
   Genes: TGUWTKB_RS00050

4. UTP:N-acetyl-alpha-D-glucosamine-1-phosphate uridylyltransferase (rxn00293_c0), EC 2.7.7.23
   UTP + N-Acetyl-D-glucosamine1-phosphate ⇌ PPi + UDP-N-acetylglucosamine  (cytosol)
   Genes: TGUWTKB_RS00050

5. D-Glucosamine 1-phosphate 1,6-phosphomutase (rxn01485_c0), EC 5.4.2.10
   D-Glucosamine1-phosphate ⇌ D-Glucosamine phosphate  (cytosol)
   Genes: TGUWTKB_RS03185